L-methionine biosynthesis via salvage pathway in Ureibacillus manganicus DSM 26584

Class: Amino-acid biosynthesis. Proteins placed by automatic annotation (unreviewed entries).

Sub-pathway: S-methyl-5-thio-alpha-D-ribose 1-phosphate from S-methyl-5'-thioadenosine (hydrolase route)
Step 1 of 2: adenosylhomocysteine nucleosidase (EC 3.2.2.9); methylthioadenosine nucleosidase (EC 3.2.2.16). Genes: mtnN (CD29_11040, A0A0A3I773)
  S-methyl-5'-thioadenosine + H2O = 5-(methylsulfanyl)-D-ribose + adenine [RHEA:13617]
  5'-deoxyadenosine + H2O = 5-deoxy-D-ribose + adenine [RHEA:29859]
  S-adenosyl-L-homocysteine + H2O = S-(5-deoxy-D-ribos-5-yl)-L-homocysteine + adenine [RHEA:17805]
